A KEGG organism pathway
Organism: Drosophila ananassae (Eukaryotes > Animals > Insects > Diptera)
The steps and any description are KEGG's general ones. This genome's genes are matched to them by orthology.

Reaction sequence 1:
1) Dimethylallyl diphosphate + Isopentenyl diphosphate => Geranyl diphosphate. Dimethylallyl diphosphate + Isopentenyl diphosphate <=> Diphosphate + Geranyl diphosphate (R01658, EC 2.5.1.1). Catalysed by farnesyl diphosphate synthase: Fpps (6495260); geranylgeranyl diphosphate synthase, type III: qm (6507315).
2) Geranyl diphosphate + Isopentenyl diphosphate => trans,trans-Farnesyl diphosphate. Geranyl diphosphate + Isopentenyl diphosphate <=> Diphosphate + trans,trans-Farnesyl diphosphate (R02003, EC 2.5.1.10). Catalysed by farnesyl diphosphate synthase: Fpps; geranylgeranyl diphosphate synthase, type III: qm.
3) trans,trans-Farnesyl diphosphate + Isopentenyl diphosphate => Geranylgeranyl diphosphate. trans,trans-Farnesyl diphosphate + Isopentenyl diphosphate <=> Diphosphate + Geranylgeranyl diphosphate (R02061, EC 2.5.1.29). Catalysed by geranylgeranyl diphosphate synthase, type III: qm.

Reaction sequence 2 (genes listed for only part of it):
1) Acetyl-CoA <=> Acetoacetyl-CoA. 2 Acetyl-CoA <=> CoA + Acetoacetyl-CoA (R00238, EC 2.3.1.9). Catalysed by acetyl-CoA C-acetyltransferase: Acat1 (6503926), Acat2 (6507083).
2) Acetoacetyl-CoA + Acetyl-CoA => (S)-3-Hydroxy-3-methylglutaryl-CoA. (S)-3-Hydroxy-3-methylglutaryl-CoA + CoA <=> Acetyl-CoA + H2O + Acetoacetyl-CoA (R01978, EC 2.3.3.10). Catalysed by hydroxymethylglutaryl-CoA synthase: 6496431.
3) (S)-3-Hydroxy-3-methylglutaryl-CoA => (R)-Mevalonate. (R)-Mevalonate + CoA + 2 NADP+ <=> (S)-3-Hydroxy-3-methylglutaryl-CoA + 2 NADPH + 2 H+ (R02082, EC 1.1.1.34). Catalysed by hydroxymethylglutaryl-CoA reductase (NADPH): Hmgcr (6499055).
4) (R)-Mevalonate => (R)-5-Phosphomevalonate. ATP + (R)-Mevalonate <=> ADP + (R)-5-Phosphomevalonate (R02245, EC 2.7.1.36). Catalysed by mevalonate kinase: 6494331.
5) (R)-5-Phosphomevalonate => (R)-5-Diphosphomevalonate. ATP + (R)-5-Phosphomevalonate <=> ADP + (R)-5-Diphosphomevalonate (R03245, EC 2.7.4.2). Catalysed by phosphomevalonate kinase: 6498290.
6) (R)-5-Diphosphomevalonate => Isopentenyl diphosphate. Reaction R01121. No gene is listed for this step.
7) Isopentenyl diphosphate <=> Dimethylallyl diphosphate (R01123, EC 5.3.3.2). Catalysed by isopentenyl-diphosphate Delta-isomerase: Idi (6500485).

Further reactions:
* trans,trans-Farnesyl diphosphate => ditrans,polycis-Polyprenyl diphosphate. trans,trans-Farnesyl diphosphate + n Isopentenyl diphosphate <=> ditrans,polycis-Polyprenyl diphosphate + n Diphosphate (R05556, EC 2.5.1.87). Catalysed by ditrans,polycis-polyprenyl diphosphate synthase: Dhdds (6503683); dehydrodolichyl diphosphate syntase complex subunit NUS1: Tango14 (6497981).
* (2E,6E)-Farnesol <=> 2-trans,6-trans-Farnesal. (2E,6E)-Farnesol + NADP+ <=> 2-trans,6-trans-Farnesal + NADPH + H+ (R03264, EC 1.1.1.216). Catalysed by NADP+-dependent farnesol dehydrogenase: 6498214, 6499161, 6500045, 6501882, 6502964, 6504823, 6504824, 6505023.
* trans,trans-Farnesyl diphosphate => all-trans-Decaprenyl diphosphate. trans,trans-Farnesyl diphosphate + 7 Isopentenyl diphosphate <=> all-trans-Decaprenyl diphosphate + 7 Diphosphate (R09249, EC 2.5.1.91). Catalysed by decaprenyl-diphosphate synthase subunit 1: qless (6499988); decaprenyl-diphosphate synthase subunit 2: Pdss2 (6506925).
* trans,trans-Farnesyl diphosphate => S-Farnesyl protein. trans,trans-Farnesyl diphosphate + Protein-cysteine <=> S-Farnesyl protein + Diphosphate (R09844, EC 2.5.1.58). Catalysed by protein farnesyltransferase subunit beta: Fntb (6501268); protein farnesyltransferase/geranylgeranyltransferase type-1 subunit alpha: Fnta (6497242).
* S-Farnesyl protein => Protein C-terminal S-farnesyl-L-cysteine. S-Farnesyl protein + H2O <=> Protein C-terminal S-farnesyl-L-cysteine + Peptide (R09845, EC 3.4.24.84). Catalysed by STE24 endopeptidase: ste24a (6496276); intramembrane prenyl-peptidase: Sras (6506617).
* Protein C-terminal S-farnesyl-L-cysteine => Protein C-terminal S-farnesyl-L-cysteine methyl ester. S-Adenosyl-L-methionine + Protein C-terminal S-farnesyl-L-cysteine <=> S-Adenosyl-L-homocysteine + Protein C-terminal S-farnesyl-L-cysteine methyl ester (R04496, EC 2.1.1.100). Catalysed by protein-S-isoprenylcysteine O-methyltransferase: ste14 (6507260).

The pathway described above: Terpenoid backbone biosynthesis - Drosophila ananassae
KEGG pathway dan00900
Class: Metabolism > Metabolism of terpenoids and polyketides

Modules complete in this genome:
* C10-C20 isoprenoid biosynthesis, non-plant eukaryotes (M00367)
